Peptidoglycan biosynthesis - Candidatus Methylopumilus turicensis
KEGG pathway mbac00550
Organism: Candidatus Methylopumilus turicensis (Prokaryotes > Bacteria > Betaproteobacteria > Methylopumilus)
Projected from a reference pathway through KEGG orthologs, so not all of it need apply to this organism.
Class: Metabolism > Glycan biosynthesis and metabolism

Reactions
  UDP-N-acetyl-alpha-D-glucosamine => UDP-N-acetyl-3-(1-carboxyvinyl)-D-glucosamine. Phosphoenolpyruvate + UDP-N-acetyl-alpha-D-glucosamine <=> UDP-N-acetyl-3-(1-carboxyvinyl)-D-glucosamine + Orthophosphate (R00660, EC 2.5.1.7). Catalysed by UDP-N-acetylglucosamine 1-carboxyvinyltransferase: murA (BN1209_0198).
  UDP-N-acetyl-3-(1-carboxyvinyl)-D-glucosamine => UDP-N-acetylmuramate. UDP-N-acetylmuramate + NAD+ <=> UDP-N-acetyl-3-(1-carboxyvinyl)-D-glucosamine + NADH + H+ (R03191, EC 1.3.1.98). Catalysed by UDP-N-acetylmuramate dehydrogenase: murB (BN1209_1530).
  UDP-N-acetylmuramate => UDP-N-acetylmuramoyl-L-alanine. ATP + UDP-N-acetylmuramate + L-Alanine <=> ADP + Orthophosphate + UDP-N-acetylmuramoyl-L-alanine (R03193, EC 6.3.2.8). Catalysed by UDP-N-acetylmuramate--alanine ligase: murC (BN1209_1531).
  UDP-N-acetylmuramoyl-L-alanine => UDP-N-acetylmuramoyl-L-alanyl-D-glutamate. ATP + UDP-N-acetylmuramoyl-L-alanine + D-Glutamate <=> ADP + Orthophosphate + UDP-N-acetylmuramoyl-L-alanyl-D-glutamate (R02783, EC 6.3.2.9). Catalysed by UDP-N-acetylmuramoylalanine--D-glutamate ligase: murD (BN1209_1534).
  UDP-N-acetylmuramoyl-L-alanyl-gamma-D-glutamyl-L-lysine + D-Alanyl-D-alanine => UDPMurNAc(oyl-L-Ala-D-gamma-Glu-L-Lys-D-Ala-D-Ala). ATP + UDP-N-acetylmuramoyl-L-alanyl-gamma-D-glutamyl-L-lysine + D-Alanyl-D-alanine <=> ADP + Orthophosphate + UDPMurNAc(oyl-L-Ala-D-gamma-Glu-L-Lys-D-Ala-D-Ala) (R04573, EC 6.3.2.10). Catalysed by UDP-N-acetylmuramoyl-tripeptide--D-alanyl-D-alanine ligase: murF (BN1209_1536).
  UDPMurNAc(oyl-L-Ala-D-gamma-Glu-L-Lys-D-Ala-D-Ala) + di-trans,poly-cis-Undecaprenyl phosphate => MurAc(oyl-L-Ala-D-gamma-Glu-L-Lys-D-Ala-D-Ala)-diphospho-undecaprenol. UDPMurNAc(oyl-L-Ala-D-gamma-Glu-L-Lys-D-Ala-D-Ala) + di-trans,poly-cis-Undecaprenyl phosphate <=> UMP + MurAc(oyl-L-Ala-D-gamma-Glu-L-Lys-D-Ala-D-Ala)-diphospho-undecaprenol (R05629, EC 2.7.8.13). Catalysed by phospho-N-acetylmuramoyl-pentapeptide-transferase: mraY (BN1209_1535).
  MurAc(oyl-L-Ala-D-gamma-Glu-L-Lys-D-Ala-D-Ala)-diphospho-undecaprenol => Undecaprenyl-diphospho-N-acetylmuramoyl-(N-acetylglucosamine)-L-alanyl-gamma-D-glutamyl-L-lysyl-D-alanyl-D-alanine. MurAc(oyl-L-Ala-D-gamma-Glu-L-Lys-D-Ala-D-Ala)-diphospho-undecaprenol + UDP-N-acetyl-alpha-D-glucosamine <=> Undecaprenyl-diphospho-N-acetylmuramoyl-(N-acetylglucosamine)-L-alanyl-gamma-D-glutamyl-L-lysyl-D-alanyl-D-alanine + UDP (R05662, EC 2.4.1.227). Catalysed by UDP-N-acetylglucosamine--N-acetylmuramyl-(pentapeptide) pyrophosphoryl-undecaprenol N-acetylglucosamine transferase: murG (BN1209_1532).
  UDP-N-acetylmuramoyl-L-alanyl-D-glutamate => UDP-N-acetylmuramoyl-L-alanyl-gamma-D-glutamyl-meso-2,6-diaminopimelate. ATP + UDP-N-acetylmuramoyl-L-alanyl-D-glutamate + meso-2,6-Diaminoheptanedioate <=> ADP + Orthophosphate + UDP-N-acetylmuramoyl-L-alanyl-gamma-D-glutamyl-meso-2,6-diaminopimelate (R02788, EC 6.3.2.13). Catalysed by UDP-N-acetylmuramoyl-L-alanyl-D-glutamate--2,6-diaminopimelate ligase: murE (BN1209_1537).
  UDP-N-acetylmuramoyl-L-alanyl-gamma-D-glutamyl-meso-2,6-diaminopimelate + D-Alanyl-D-alanine => UDP-N-acetylmuramoyl-L-alanyl-D-glutamyl-6-carboxy-L-lysyl-D-alanyl-D-alanine. ATP + UDP-N-acetylmuramoyl-L-alanyl-gamma-D-glutamyl-meso-2,6-diaminopimelate + D-Alanyl-D-alanine <=> ADP + Orthophosphate + UDP-N-acetylmuramoyl-L-alanyl-D-glutamyl-6-carboxy-L-lysyl-D-alanyl-D-alanine (R04617, EC 6.3.2.10). Catalysed by UDP-N-acetylmuramoyl-tripeptide--D-alanyl-D-alanine ligase: murF.
  UDP-N-acetylmuramoyl-L-alanyl-D-glutamyl-6-carboxy-L-lysyl-D-alanyl-D-alanine + di-trans,poly-cis-Undecaprenyl phosphate => Undecaprenyl-diphospho-N-acetylmuramoyl-L-alanyl-D-glutamyl-meso-2,6-diaminopimeloyl-D-alanyl-D-alanine. UDP-N-acetylmuramoyl-L-alanyl-D-glutamyl-6-carboxy-L-lysyl-D-alanyl-D-alanine + di-trans,poly-cis-Undecaprenyl phosphate <=> UMP + Undecaprenyl-diphospho-N-acetylmuramoyl-L-alanyl-D-glutamyl-meso-2,6-diaminopimeloyl-D-alanyl-D-alanine (R05630, EC 2.7.8.13). Catalysed by phospho-N-acetylmuramoyl-pentapeptide-transferase: mraY.
  Undecaprenyl-diphospho-N-acetylmuramoyl-L-alanyl-D-glutamyl-meso-2,6-diaminopimeloyl-D-alanyl-D-alanine => Undecaprenyl-diphospho-N-acetylmuramoyl-(N-acetylglucosamine)-L-alanyl-D-glutamyl-meso-2,6-diaminopimeloyl-D-alanyl-D-alanine. Undecaprenyl-diphospho-N-acetylmuramoyl-L-alanyl-D-glutamyl-meso-2,6-diaminopimeloyl-D-alanyl-D-alanine + UDP-N-acetyl-alpha-D-glucosamine <=> Undecaprenyl-diphospho-N-acetylmuramoyl-(N-acetylglucosamine)-L-alanyl-D-glutamyl-meso-2,6-diaminopimeloyl-D-alanyl-D-alanine + UDP (R05032, EC 2.4.1.227). Catalysed by UDP-N-acetylglucosamine--N-acetylmuramyl-(pentapeptide) pyrophosphoryl-undecaprenol N-acetylglucosamine transferase: murG.
  UDP-N-acetyl-3-(1-carboxyvinyl)-D-glucosamine => UDP-N-acetylmuramate. UDP-N-acetylmuramate + NADP+ <=> UDP-N-acetyl-3-(1-carboxyvinyl)-D-glucosamine + NADPH + H+ (R03192, EC 1.3.1.98). Catalysed by UDP-N-acetylmuramate dehydrogenase: murB.
  D-Alanine <=> D-Alanyl-D-alanine. ATP + 2 D-Alanine <=> ADP + Orthophosphate + D-Alanyl-D-alanine (R01150, EC 6.3.2.4). Catalysed by D-alanine-D-alanine ligase: ddlB (BN1209_1529).
  trans,trans-Farnesyl diphosphate => di-trans,poly-cis-Undecaprenyl diphosphate. trans,trans-Farnesyl diphosphate + 8 Isopentenyl diphosphate <=> di-trans,poly-cis-Undecaprenyl diphosphate + 8 Diphosphate (R06447, EC 2.5.1.31). Catalysed by undecaprenyl diphosphate synthase: ispU (BN1209_0852).
  di-trans,poly-cis-Undecaprenyl diphosphate => di-trans,poly-cis-Undecaprenyl phosphate. di-trans,poly-cis-Undecaprenyl diphosphate + H2O <=> di-trans,poly-cis-Undecaprenyl phosphate + Orthophosphate (R05627, EC 3.6.1.27). Catalysed by undecaprenyl-diphosphatase: uppP (BN1209_1678); undecaprenyl-diphosphatase: BN1209_0494.

Other genes on the map
  mtgA (BN1209_1737): Monofunctional biosynthetic peptidoglycan transglycosylase [K03814; EC 2.4.99.28]
  mrcA (BN1209_1656): Penicillin-binding protein 1A [Includes: Penicillin-insensitive transglycosylase; Penicillin-sensitive transpeptidase] [K05366; EC 2.4.99.28, 3.4.16.4]
  mrdA (BN1209_1725): transpeptidase involved in peptidoglycan synthesis (penicillin-binding protein 2) [K05515; EC 3.4.16.4]
  ftsI (BN1209_1538): transpeptidase involved in septal peptidoglycan synthesis (penicillin-binding protein 3) [K03587; EC 3.4.16.4]
  dacC (BN1209_1722): D-alanyl-D-alanine carboxypeptidase DacC [K07258; EC 3.4.16.4]
  dacB (BN1209_0304): D-alanyl-D-alanine carboxypeptidase/D-alanyl-D-alanine-endopeptidase [K07259; EC 3.4.16.4, 3.4.21.-]
